Amino sugar and nucleotide sugar metabolism in Vitis vinifera
Subsystem of Path2Models BMID000000140964, a genome-scale metabolic model of Vitis vinifera. It holds 50 reactions and 99 genes.
The model assigns no subsystems; reactions are grouped by the KEGG pathway of their KEGG reaction, so a group may be only a fragment of its pathway. Arrows are two-way because the pipeline did not curate directions.

- H(+) + GDP-4-dehydro-6-deoxy-alpha-D-mannose(2-) + NADPH <-> GDP-beta-L-fucose(2-) + NADP(+) in the intracellular. GDP-L-fucose:NADP+ 4-oxidoreductase (3,5-epimerizing) (EC 1.1.1.271), encoded by LOC100267310. KEGG R05692.
- H(+) + UDP-4-dehydro-6-deoxy-D-glucose(2-) + NADPH <-> NADP(+) + UDP-L-rhamnose(2-) in the intracellular. UDP-L-rhamnose:NADP+ 4-oxidoreductase (3,5-epimerizing) (EC 1.1.1.-), encoded by LOC100254814. KEGG R03879, R08705.
- H2O + GDP-4-dehydro-6-deoxy-alpha-D-mannose(2-) <-> GDP-alpha-D-mannose in the intracellular. GDP-mannose 4,6-hydro-lyase (GDP-4-dehydro-6-deoxy-D-mannose-forming) (EC 4.2.1.47), encoded by LOC100264358. KEGG R00888.
- H(+) + GTP + alpha-D-mannose 1-phosphate(2-) <-> diphosphate(3-) + GDP-alpha-D-mannose in the intracellular. GTP:alpha-D-mannose-1-phosphate guanylyltransferase (EC 2.7.7.13), encoded by LOC100233006 or LOC100241648 or LOC100255999. KEGG R00885.
- GDP-alpha-D-mannose <-> GDP-beta-L-galactose in the intracellular. GDP-mannose 3,5-epimerase (EC 5.1.3.18), encoded by LOC100233034 or LOC100245900. KEGG R00889.
- GDP-alpha-D-mannose <-> GDP-L-gulose in the intracellular. R07672 (EC 5.1.3.-, 5.1.3.18), encoded by LOC100233034 or LOC100245900. KEGG R07672.
- H(+) + GDP-alpha-D-mannose + phosphate <-> H(+) + GDP(2-) + alpha-D-mannose 1-phosphate(2-) in the intracellular. GDP:D-mannose-1-phosphate guanylyltransferase (EC 2.7.7.22), encoded by LOC100233006 or LOC100241648 or LOC100255999. KEGG R00883.
- alpha-D-mannose 1-phosphate(2-) <-> D-mannopyranose 6-phosphate(2-) in the intracellular. D-mannose 6-phosphate 1,6-phosphomutase (EC 5.4.2.8), encoded by LOC100260186. KEGG R01818.
- H(+) + D-mannopyranose 6-phosphate(2-) + ADP <-> D-mannopyranose + ATP in the intracellular. ATP:D-mannose 6-phosphotransferase (EC 2.7.1.1, 2.7.1.7), encoded by LOC100242358 or LOC100244595 or HXK2 or LOC100263580 or LOC100853826. KEGG R01326.
- 2 H(+) + D-mannopyranose 6-phosphate(2-) + Protein histidine <-> D-mannopyranose + Protein N(pi)-phospho-L-histidine in the intracellular. Protein-N(pai)-phosphohistidine:sugar N(pai)-phosphotransferase (EC 2.7.1.69), encoded by LOC100242358 or LOC100244595 or HXK2 or LOC100263580 or LOC100853826. KEGG R02630.
- beta-D-fructofuranose 6-phosphate(2-) <-> D-mannopyranose 6-phosphate(2-) in the intracellular. D-mannose-6-phosphate aldose-ketose-isomerase (EC 5.3.1.8), encoded by LOC100263511. KEGG R00772, R01819.
- H(+) + diphosphate(3-) + UDP-D-glucose(2-) <-> H(+) + UTP (3-) + alpha-D-glucose 1-phosphate(2-) in the intracellular. UTP:alpha-D-glucose-1-phosphate uridylyltransferase (EC 2.7.7.9), encoded by LOC100253896. KEGG R00289.
- alpha-D-glucose 6-phosphate(2-) <-> alpha-D-glucose 1-phosphate(2-) in the intracellular. alpha-D-Glucose 1-phosphate 1,6-phosphomutase (EC 5.4.2.10, 5.4.2.2, 5.4.2.5, 5.4.2.6, 5.4.2.8), encoded by LOC100247590 or LOC100266376. KEGG R00959.
- alpha-D-galactose 1-phosphate(2-) + UDP-D-glucose(2-) <-> alpha-D-glucose 1-phosphate(2-) + UDP-alpha-D-galactose in the intracellular. UDP-glucose:alpha-D-galactose-1-phosphate uridylyltransferase (EC 2.7.7.12), encoded by LOC100262243. KEGG R00955.
- H(+) + ATP + alpha-D-glucose 1-phosphate(2-) <-> diphosphate(3-) + ADP-D-glucose in the intracellular. ATP:alpha-D-glucose-1-phosphate adenylyltransferase (EC 2.7.7.27), encoded by LOC100240927 or LOC100241983 or LOC100248665 or LOC100253688 or LOC100262934 or LOC100263079. KEGG R00948.
- H(+) + diphosphate(3-) + UDP-alpha-D-glucuronate(3-) <-> H(+) + 1-phosphonato-alpha-D-glucuronate(3-) + UTP (3-) in the intracellular. UTP:1-phospho-alpha-D-glucuronate uridylyltransferase (EC 2.7.7.44, 2.7.7.64), encoded by LOC100259254. KEGG R01381.
- H(+) + 1-phosphonato-alpha-D-glucuronate(3-) + ADP <-> D-glucopyranuronate + ATP in the intracellular. ATP:D-glucuronate 1-phosphotransferase (EC 2.7.1.43), encoded by LOC100264538. KEGG R01476.
- H(+) + diphosphate(3-) + UDP-N-acetyl-alpha-D-glucosamine(2-) <-> H(+) + UTP (3-) + N-acetyl-alpha-D-glucosamine 1-phosphate(2-) in the intracellular. UTP:N-acetyl-alpha-D-glucosamine-1-phosphate uridylyltransferase (EC 2.7.7.23), encoded by LOC100256047. KEGG R00416.
- N-acetyl-D-glucosamine 6-phosphate <-> N-acetyl-alpha-D-glucosamine 1-phosphate(2-) in the intracellular. N-Acetyl-D-glucosamine 1-phosphate 1,6-phosphomutase (EC 5.4.2.3), encoded by LOC100244869 or LOC100259116. KEGG R08193.
- H(+) + diphosphate(3-) + UDP-L-arabinose(2-) <-> H(+) + UTP (3-) + beta-L-arabinose 1-phosphate(2-) in the intracellular. UTP:beta-L-arabinose-1-phosphate uridylyltransferase (EC 2.7.7.37, 2.7.7.64), encoded by LOC100259254. KEGG R03077.
- H(+) + beta-L-arabinose 1-phosphate(2-) + ADP <-> ATP + L-arabinopyranose in the intracellular. ATP:L-arabinose 1-phosphotransferase (EC 2.7.1.46), encoded by LOC100258651 or LOC100267958. KEGG R01754.
- H2O + Arabinan <-> L-arabinopyranose + Arabinan in the intracellular. alpha-L-arabinan arabinofuranohydrolase (EC 3.2.1.55), encoded by LOC100258574. KEGG R01762.
- H(+) + diphosphate(3-) + UDP-alpha-D-galactose <-> H(+) + UTP (3-) + alpha-D-galactose 1-phosphate(2-) in the intracellular. UTP:alpha-D-galactose-1-phosphate uridylyltransferase (EC 2.7.7.10), encoded by LOC100262243. KEGG R00502.
- H(+) + alpha-D-galactose 1-phosphate(2-) + ADP <-> ATP + D-galactopyranose in the intracellular. ATP:D-galactose 1-phosphotransferase (EC 2.7.1.6), encoded by LOC100244839 or LOC100261773. KEGG R01092.
- UDP-D-glucose(2-) <-> UDP-alpha-D-galactose in the intracellular. UDP-glucose 4-epimerase (EC 5.1.3.2), encoded by LOC100251292 or LOC100261533 or LOC100266776. KEGG R00291.
- H(+) + beta-L-fucose 1-phosphate(2-) + ADP <-> ATP + L-fucose in the intracellular. ATP:6-deoxy-L-galactose 1-phosphotransferase (EC 2.7.1.52), encoded by LOC100258719. KEGG R03161.
- UDP + a pectin <-> UDP-alpha-D-galacturonate in the intracellular. UDP-D-galacturonate:1,4-alpha-poly-D-galacturonate 4-alpha-D-galacturonosyltransferase (EC 2.4.1.43), encoded by LOC100242366 or LOC100244741 or LOC100245003 or LOC100246897 or LOC100251205 or LOC100252372 or LOC100253237 or LOC100258406 or LOC100258818 or LOC100259182 or LOC100262181 or LOC100264056. KEGG R05191, R06278.
- UDP-alpha-D-galacturonate <-> UDP-alpha-D-glucuronate(3-) in the intracellular. UDP-glucuronate 4-epimerase (EC 5.1.3.6), encoded by LOC100241904 or LOC100242036 or LOC100244845 or LOC100247175 or LOC100264319. KEGG R01385.
- H2O + UDP-D-glucose(2-) + 2 NAD(+) <-> 3 H(+) + 2 NADH(2-) + UDP-alpha-D-glucuronate(3-) in the intracellular. UDP-glucose:NAD+ 6-oxidoreductase (EC 1.1.1.22), encoded by LOC100261061 or LOC100264653. KEGG R00286.
- 2 ferrocytochrome b5 + NAD(+) <-> NADH(2-) + 2 ferricytochrome b5 in the intracellular. NADH:ferricytochrome-b5 oxidoreductase (EC 1.6.2.2), encoded by LOC100247986 or LOC100254338 or LOC100259177 or LOC100263819. KEGG R00100.
- H(+) + UDP-alpha-D-glucuronate(3-) <-> CO(2) + UDP-D-apiose(2-) in the intracellular. UDP-D-glucuronate carboxy-lyase (UDP-D-apiose-forming) (EC 4.1.1.-), encoded by LOC100246816 or LOC100248193 or LOC100262362. KEGG R01386.
- H(+) + UDP-alpha-D-glucuronate(3-) <-> CO(2) + UDP-alpha-D-xylose in the intracellular. UDP-D-glucuronate carboxy-lyase (UDP-D-xylose-forming) (EC 4.1.1.35), encoded by LOC100246816 or LOC100248193 or LOC100262362. KEGG R01384.
- UDP + 1,4-beta-D-Xylan <-> UDP-alpha-D-xylose + 1,4-beta-D-Xylan in the intracellular. UDP-D-xylose:1,4-beta-D-xylan 4-beta-D-xylosyltransferase (EC 2.4.2.24), encoded by LOC100243459. KEGG R03928, R06083.
- H2O + 1,4-beta-D-Xylan <-> D-xylose + 1,4-beta-D-Xylan in the intracellular. D-xylose xylohydrolase (EC 3.2.1.37), encoded by LOC100247929 or LOC100262089. KEGG R01433, R06203.
- UDP-alpha-D-xylose <-> UDP-L-arabinose(2-) in the intracellular. UDP-L-arabinose 4-epimerase (EC 5.1.3.5), encoded by LOC100259390. KEGG R01473.
- H(+) + CoA + N-acetyl-D-glucosamine 6-phosphate <-> acetyl-CoA(4-) + 2-ammonio-2-deoxy-D-glucopyranose 6-phosphate(1-) in the intracellular. acetyl-CoA:D-glucosamine-6-phosphate N-acetyltransferase (EC 2.3.1.4), encoded by LOC100249529. KEGG R02058.
- L-glutamine zwitterion + beta-D-fructofuranose 6-phosphate(2-) <-> 2-ammonio-2-deoxy-D-glucopyranose 6-phosphate(1-) + L-glutamate in the intracellular. L-glutamine:D-fructose-6-phosphate isomerase (deaminating) (EC 2.6.1.16), encoded by LOC100249999. KEGG R00768.
- H(+) + 2-ammonio-2-deoxy-D-glucopyranose 6-phosphate(1-) + ADP <-> ATP + 2-ammonio-2-deoxy-D-glucopyranose in the intracellular. ATP:D-glucosamine 6-phosphotransferase (EC 2.7.1.1, 2.7.1.59, 2.7.1.8), encoded by LOC100242358 or LOC100244595 or HXK2 or LOC100263580 or LOC100853826. KEGG R01961.
- H2O + 2-ammonio-2-deoxy-D-glucopyranose 6-phosphate(1-) <-> NH4(+) + beta-D-fructofuranose 6-phosphate(2-) in the intracellular. D-glucosamine-6-phosphate aminohydrolase (ketol isomerizing) (EC 3.5.99.6), encoded by LOC100249999. KEGG R00765.
- beta-D-fructofuranose 6-phosphate(2-) <-> alpha-D-glucose 6-phosphate(2-) in the intracellular. alpha-D-Glucose 6-phosphate ketol-isomerase (EC 5.3.1.9), encoded by LOC100252335 or LOC100262681. KEGG R02740.
- H(+) + alpha-D-glucose 6-phosphate(2-) + ADP <-> ATP + alpha-D-glucose in the intracellular. ATP:alpha-D-glucose 6-phosphotransferase (EC 2.7.1.1, 2.7.1.2), encoded by LOC100242358 or LOC100244595 or HXK2 or LOC100263580 or LOC100853826. KEGG R01786.
- an oligophosphate + alpha-D-glucose <-> an oligophosphate + alpha-D-glucose 6-phosphate(2-) in the intracellular. Polyphosphate:D-glucose 6-phosphotransferase (EC 2.7.1.63), encoded by LOC100242358 or LOC100244595 or HXK2 or LOC100263580 or LOC100853826. KEGG R02189.
- H(+) + ADP + beta-D-fructofuranose 6-phosphate(2-) <-> beta-D-fructofuranose + ATP in the intracellular. ATP:D-fructose 6-phosphotransferase (EC 2.7.1.1, 2.7.1.4), encoded by LOC100242358 or LOC100244595 or HXK2 or LOC100263580 or LOC100853826 or LOC100242115 or LOC100245852 or LOC100250938 or LOC100258640 or LOC100262010. KEGG R00760, R00867.
- H2O + N-acetyl-D-glucosamine 6-phosphate <-> acetate + 2-ammonio-2-deoxy-D-glucopyranose 6-phosphate(1-) in the intracellular. N-Acetyl-D-glucosamine-6-phosphate amidohydrolase (EC 3.5.1.25), encoded by LOC100249529. KEGG R02059.
- H2O + UDP-alpha-D-6-sulfoquinovose <-> UDP-D-glucose(2-) + HSO(3)(-) in the intracellular. UDP-6-sulfo-6-deoxyglucose sulfohydrolase (EC 3.13.1.1), encoded by LOC100242408. KEGG R05775.
- H2O + UDP-4-dehydro-6-deoxy-D-glucose(2-) <-> UDP-D-glucose(2-) in the intracellular. UDP-glucose 4,6-hydro-lyase (UDP-4-dehydro-6-deoxy-D-glucose-forming) (EC 4.2.1.76), encoded by LOC100253745 or LOC100260586. KEGG R00293.
- N,N'-diacetylchitobiose + H2O <-> 2 N-acetyl-D-glucosamine in the intracellular. chitobiose N-acetylglucosaminohydrolase (EC 3.2.1.52), encoded by LOC100240836 or LOC100251825. KEGG R00022, R06141.
- H2O + chitin <-> N-acetyl-D-glucosamine + chitin in the intracellular. D-Mannitol:NAD+ 2-oxidoreductase (EC 3.2.1.14), encoded by LOC100232985 or CHIT3 or LOC100241931 or LOC100243088 or LOC100250948 or 100246456 or LOC100248205 or LOC100248333 or LOC100250948 or LOC100251711 or LOC100251796 or 100253340 or LOC100256098 or LOC100259311 or LOC100261874 or LOC100263797 or LOC100261874 or LOC100266184. KEGG R01206, R06081.
- H2O + chitin <-> N-acetyl-D-glucosaminide + chitin in the intracellular. [1,4-(N-Acetyl-beta-D-glucosaminyl)]n glycanohydrolase (EC 3.2.1.14), encoded by LOC100232985 or CHIT3 or LOC100241931 or LOC100243088 or LOC100250948 or 100246456 or LOC100248205 or LOC100248333 or LOC100250948 or LOC100251711 or LOC100251796 or 100253340 or LOC100256098 or LOC100259311 or LOC100261874 or LOC100263797 or LOC100261874 or LOC100266184. KEGG R02334, R06082.
- UDP-4-dehydro-6-deoxy-D-glucose(2-) <-> UDP-4-dehydro-6-deoxy-D-glucose(2-) in the intracellular. UDP-4-dehydro-6-deoxy-glucose 3,5-epimerase (EC 1.1.1.-, 5.1.3.-), encoded by LOC100254814. KEGG R08704.